Glycerophospholipid metabolism in Streptobacillus hongkongensis DSM 26322
Subsystem of EMBL GEMs Streptobacillus hongkongensis DSM 26322, a genome-scale metabolic model of Streptobacillus hongkongensis DSM 26322. It holds 99 reactions and 8 genes.
The model file names no subsystems; reactions are grouped by the subsystem or pathway that their identifiers have in BiGG, VMH, KEGG or MetaCyc, so a group may be only a fragment of its pathway.

- 2-Acyl-sn-glycero-3-phosphoethanolamine (n-C14:1) + ATP + Tetradecenoate (n-C14:1) -> AMP + Phosphatidylethanolamine (ditetradec-7-enoyl, n-C14:1) + Diphosphate in the cytosol. 2-acyl-glycerophospho-ethanolamine acyltransferase (n-C14:1), encoded by WP_066894453.1.
- 2-Acyl-sn-glycero-3-phosphoglycerol (n-C14:1) + ATP + Tetradecenoate (n-C14:1) -> AMP + Phosphatidylglycerol (ditetradec-7-enoyl, n-C14:1) + Diphosphate in the cytosol. 2-acyl-glycerophospho-glycerol acyltransferase (n-C14:1), encoded by WP_066894453.1.
- Dodecanoyl-ACP (n-C12:0ACP) + H+ + Phosphate -> Acyl carrier protein + Dodecanoly-phosphate (n-C12:0) in the cytosol. Acyl-(acyl carrier protein):phosphate acyltransferase (C12:0), no gene assigned.
- Dodecanoly-phosphate (n-C12:0) + Glycerol 3-phosphate -> 1-dodecanoyl-sn-glycerol 3-phosphate + H+ + Phosphate in the cytosol. Acyl-phosphate:glycerol-3-phosphate acyltransferase (C12:0), encoded by WP_066894310.1.
- 1-dodecanoyl-sn-glycerol 3-phosphate + Dodecanoyl-ACP (n-C12:0ACP) -> Acyl carrier protein + 1,2-didodecanoyl-sn-glycerol 3-phosphate in the cytosol. 1-tetradecanoyl-sn-glycerol 3-phosphate O-acyltransferase (n-C12:0) (EC 2.3.1.51), no gene assigned.
- CTP + H+ + 1,2-didodecanoyl-sn-glycerol 3-phosphate -> CDP-1,2-didodecanoylglycerol + Diphosphate in the cytosol. CDP-diacylglycerol synthetase (n-C12:0) (EC 2.7.7.41), encoded by WP_066894828.1 or WP_066895543.1.
- CDP-1,2-didodecanoylglycerol + Glycerol 3-phosphate -> CMP + H+ + Phosphatidylglycerophosphate (didodecanoyl, n-C12:0) in the cytosol. Phosphatidylglycerol synthase (n-C12:0) (EC 2.7.8.5), encoded by WP_066895485.1.
- H+ + Myristoyl-ACP (n-C14:0ACP) + Phosphate -> Acyl carrier protein + Tetradecanoyl-phosphate (n-C14:0) in the cytosol. Acyl-(acyl carrier protein):phosphate acyltransferase (C14:0), no gene assigned.
- Glycerol 3-phosphate + Tetradecanoyl-phosphate (n-C14:0) -> 1-tetradecanoyl-sn-glycerol 3-phosphate + H+ + Phosphate in the cytosol. Acyl-phosphate:glycerol-3-phosphate acyltransferase (C14:0), encoded by WP_066894310.1.
- 1-tetradecanoyl-sn-glycerol 3-phosphate + Myristoyl-ACP (n-C14:0ACP) -> Acyl carrier protein + 1,2-ditetradecanoyl-sn-glycerol 3-phosphate in the cytosol. 1-tetradecanoyl-sn-glycerol 3-phosphate O-acyltransferase (n-C14:0) (EC 2.3.1.51), no gene assigned.
- CTP + H+ + 1,2-ditetradecanoyl-sn-glycerol 3-phosphate -> CDP-1,2-ditetradecanoylglycerol + Diphosphate in the cytosol. CDP-diacylglycerol synthetase (n-C14:0) (EC 2.7.7.41), encoded by WP_066894828.1 or WP_066895543.1.
- CDP-1,2-ditetradecanoylglycerol + Glycerol 3-phosphate -> CMP + H+ + Phosphatidylglycerophosphate (ditetradecanoyl, n-C14:0) in the cytosol. Phosphatidylglycerol synthase (n-C14:0), encoded by WP_066895485.1.
- H+ + Palmitoyl-ACP (n-C16:0ACP) + Phosphate -> Acyl carrier protein + Hexadecanoyl-phosphate (n-C16:0) in the cytosol. Acyl-(acyl carrier protein):phosphate acyltransferase (C16:0), no gene assigned.
- Glycerol 3-phosphate + Hexadecanoyl-phosphate (n-C16:0) -> 1-hexadecanoyl-sn-glycerol 3-phosphate + H+ + Phosphate in the cytosol. Acyl-phosphate:glycerol-3-phosphate acyltransferase (C16:0), encoded by WP_066894310.1.
- 1-hexadecanoyl-sn-glycerol 3-phosphate + Palmitoyl-ACP (n-C16:0ACP) -> Acyl carrier protein + 1,2-dihexadecanoyl-sn-glycerol 3-phosphate in the cytosol. 1-hexadecanoyl-sn-glycerol 3-phosphate O-acyltransferase (n-C16:0) (EC 2.3.1.51), no gene assigned.
- CTP + H+ + 1,2-dihexadecanoyl-sn-glycerol 3-phosphate -> CDP-1,2-dihexadecanoylglycerol + Diphosphate in the cytosol. CDP-diacylglycerol synthetase (n-C16:0) (EC 2.7.7.41), encoded by WP_066894828.1 or WP_066895543.1.
- CDP-1,2-dihexadecanoylglycerol + Glycerol 3-phosphate -> CMP + H+ + Phosphatidylglycerophosphate (dihexadecanoyl, n-C16:0) in the cytosol. Phosphatidylglycerol synthase (n-C16:0) (EC 2.7.8.5), encoded by WP_066895485.1.
- H+ + Cis-hexadec-9-enoyl-[acyl-carrier protein] (n-C16:1) + Phosphate -> Acyl carrier protein + Hexadecanoyl-phosphate (n-C16:1) in the cytosol. Acyl-(acyl carrier protein):phosphate acyltransferase (C16:1), no gene assigned.
- Glycerol 3-phosphate + Hexadecanoyl-phosphate (n-C16:1) -> 1-hexadec-9-enoyl-sn-glycerol 3-phosphate + H+ + Phosphate in the cytosol. Acyl-phosphate:glycerol-3-phosphate acyltransferase (C16:1), encoded by WP_066894310.1.
- 1-hexadec-9-enoyl-sn-glycerol 3-phosphate + Cis-hexadec-9-enoyl-[acyl-carrier protein] (n-C16:1) -> Acyl carrier protein + 1,2-dihexadec-9-enoyl-sn-glycerol 3-phosphate in the cytosol. 1-hexadec-7-enoyl-sn-glycerol 3-phosphate O-acyltransferase (n-C16:1) (EC 2.3.1.51), no gene assigned.
- CTP + H+ + 1,2-dihexadec-9-enoyl-sn-glycerol 3-phosphate -> CDP-1,2-dihexadec-9-enoylglycerol + Diphosphate in the cytosol. CDP-diacylglycerol synthetase (n-C16:1) (EC 2.7.7.41), encoded by WP_066894828.1 or WP_066895543.1.
- CDP-1,2-dihexadec-9-enoylglycerol + Glycerol 3-phosphate -> CMP + H+ + Phosphatidylglycerophosphate (dihexadec-9-enoyl, n-C16:1) in the cytosol. Phosphatidylglycerol synthase (n-C16:1) (EC 2.7.8.5), encoded by WP_066895485.1.
- H+ + Octadecanoyl-ACP (n-C18:0ACP) + Phosphate -> Acyl carrier protein + Octadecanoyl-phosphate (n-C18:0) in the cytosol. Acyl-(acyl carrier protein):phosphate acyltransferase (C18:0), no gene assigned.
- Glycerol 3-phosphate + Octadecanoyl-phosphate (n-C18:0) -> 1-octadecanoyl-sn-glycerol 3-phosphate + H+ + Phosphate in the cytosol. Acyl-phosphate:glycerol-3-phosphate acyltransferase (C18:0), encoded by WP_066894310.1.
- 1-octadecanoyl-sn-glycerol 3-phosphate + Octadecanoyl-ACP (n-C18:0ACP) -> Acyl carrier protein + 1,2-dioctadecanoyl-sn-glycerol 3-phosphate in the cytosol. 1-octadecanoyl-sn-glycerol 3-phosphate O-acyltransferase (n-C18:0) (EC 2.3.1.51), no gene assigned.
- CTP + H+ + 1,2-dioctadecanoyl-sn-glycerol 3-phosphate -> CDP-1,2-dioctadecanoylglycerol + Diphosphate in the cytosol. CDP-diacylglycerol synthetase (n-C18:0) (EC 2.7.7.41), encoded by WP_066894828.1 or WP_066895543.1.
- CDP-1,2-dioctadecanoylglycerol + Glycerol 3-phosphate -> CMP + H+ + Phosphatidylglycerophosphate (dioctadecanoyl, n-C18:0) in the cytosol. Phosphatidylglycerol synthase (n-C18:0) (EC 2.7.8.5), encoded by WP_066895485.1.
- H+ + Cis-octadec-11-enoyl-[acyl-carrier protein] (n-C18:1) + Phosphate -> Acyl carrier protein + Octadecanoyl-phosphate (n-C18:1) in the cytosol. Acyl-(acyl carrier protein):phosphate acyltransferase (C18:1), no gene assigned.
- Glycerol 3-phosphate + Octadecanoyl-phosphate (n-C18:1) -> 1-octadec-11-enoyl-sn-glycerol 3-phosphate + H+ + Phosphate in the cytosol. Acyl-phosphate:glycerol-3-phosphate acyltransferase (C18:1), encoded by WP_066894310.1.
- 1-octadec-11-enoyl-sn-glycerol 3-phosphate + Cis-octadec-11-enoyl-[acyl-carrier protein] (n-C18:1) -> Acyl carrier protein + 1,2-dioctadec-11-enoyl-sn-glycerol 3-phosphate in the cytosol. 1-octadec-7-enoyl-sn-glycerol 3-phosphate O-acyltransferase (n-C18:1) (EC 2.3.1.51), no gene assigned.
- CTP + H+ + 1,2-dioctadec-11-enoyl-sn-glycerol 3-phosphate -> CDP-1,2-dioctadec-11-enoylglycerol + Diphosphate in the cytosol. CDP-diacylglycerol synthetase (n-C18:1) (EC 2.7.7.41), encoded by WP_066894828.1 or WP_066895543.1.
- CDP-1,2-dioctadec-11-enoylglycerol + Glycerol 3-phosphate -> CMP + H+ + Phosphatidylglycerophosphate (dioctadec-11-enoyl, n-C18:1) in the cytosol. Phosphatidylglycerol synthase (n-C18:1) (EC 2.7.8.5), encoded by WP_066895485.1.
- 1,2-Diacyl-sn-glycerol (didodecanoyl, n-C12:0) + ATP -> ADP + H+ + 1,2-didodecanoyl-sn-glycerol 3-phosphate in the cytosol. Diacylglycerol kinase (n-C12:0), encoded by WP_066895193.1.
- 1,2-Diacyl-sn-glycerol (ditetradecanoyl, n-C14:0) + ATP -> ADP + H+ + 1,2-ditetradecanoyl-sn-glycerol 3-phosphate in the cytosol. Diacylglycerol kinase (n-C14:0), encoded by WP_066895193.1.
- 1,2-Diacyl-sn-glycerol (ditetradec-7-enoyl, n-C14:1) + ATP -> ADP + H+ + 1,2-ditetradec-7-enoyl-sn-glycerol 3-phosphate in the cytosol. Diacylglycerol kinase (n-C14:1), encoded by WP_066895193.1.
- CTP + H+ + 1,2-ditetradec-7-enoyl-sn-glycerol 3-phosphate -> CDP-1,2-ditetradec-7-enoylglycerol + Diphosphate in the cytosol. CDP-diacylglycerol synthetase (n-C14:1) (EC 2.7.7.41), encoded by WP_066894828.1.
- CDP-1,2-ditetradec-7-enoylglycerol + Glycerol 3-phosphate -> CMP + H+ + Phosphatidylglycerophosphate (ditetradec-7-enoyl, n-C14:1) in the cytosol. Phosphatidylglycerol synthase (n-C14:1), no gene assigned.
- 1,2-Diacyl-sn-glycerol (dihexadecanoyl, n-C16:0) + ATP -> ADP + H+ + 1,2-dihexadecanoyl-sn-glycerol 3-phosphate in the cytosol. Diacylglycerol kinase (n-C16:0) (EC 2.7.1.107), encoded by WP_066895193.1.
- 1,2-Diacyl-sn-glycerol (dihexadec-9-enoyl, n-C16:1) + ATP -> ADP + H+ + 1,2-dihexadec-9-enoyl-sn-glycerol 3-phosphate in the cytosol. Diacylglycerol kinase (n-C16:1), encoded by WP_066895193.1.
- 1,2-Diacyl-sn-glycerol (dioctadecanoyl, n-C18:0) + ATP -> ADP + H+ + 1,2-dioctadecanoyl-sn-glycerol 3-phosphate in the cytosol. Diacylglycerol kinase (n-C18:0), encoded by WP_066895193.1.
- 1,2-Diacyl-sn-glycerol (dioctadec-11-enoyl, n-C18:1) + ATP -> ADP + H+ + 1,2-dioctadec-11-enoyl-sn-glycerol 3-phosphate in the cytosol. Diacylglycerol kinase (n-C18:1), encoded by WP_066895193.1.
- Sn-Glycero-3-phosphocholine + H2O -> Choline + Glycerol 3-phosphate + H+ in the cytosol. Glycerophosphodiester phosphodiesterase (Glycerophosphocholine) (EC 3.1.4.46), encoded by WP_066895707.1.
- Dodecanoyl-ACP (n-C12:0ACP) + Glycerol 3-phosphate -> 1-dodecanoyl-sn-glycerol 3-phosphate + Acyl carrier protein in the cytosol. Glycerol-3-phosphate acyltransferase (C12:0) (EC 2.3.1.15), no gene assigned.
- Glycerol 3-phosphate + Myristoyl-ACP (n-C14:0ACP) -> 1-tetradecanoyl-sn-glycerol 3-phosphate + Acyl carrier protein in the cytosol. Glycerol-3-phosphate acyltransferase (C14:0) (EC 2.3.1.15), no gene assigned.
- Glycerol 3-phosphate + NAD+ <-> Dihydroxyacetone phosphate + H+ + NADH in the cytosol. Glycerol-3-phosphate dehydrogenase (NAD) (EC 1.1.1.94), encoded by WP_066894308.1.
- Sn-Glycero-3-phosphoethanolamine + H2O -> Ethanolamine + Glycerol 3-phosphate + H+ in the cytosol. Glycerophosphodiester phosphodiesterase (Glycerophosphoethanolamine) (EC 3.1.4.46), encoded by WP_066895707.1.
- Glycerophosphoserine + H2O -> Glycerol 3-phosphate + H+ + L-Serine in the cytosol. Glycerophosphodiester phosphodiesterase (Glycerophosphoserine) (EC 3.1.4.46), encoded by WP_066895707.1.
- Sn-Glycero-3-phospho-1-inositol + H2O -> Glycerol 3-phosphate + H+ + Myo-Inositol in the cytosol. Glycerophosphodiester phosphodiesterase (Glycerophosphoinositol) (EC 3.1.4.44), encoded by WP_066895707.1.
- 2-Acyl-sn-glycero-3-phosphoglycerol (n-C12:0) + H2O -> Dodecanoate (n-C12:0) + Glycerophosphoglycerol + H+ in the cytosol. Lysophospholipase L2 (2-acylglycerophosphoglycerol, n-C12:0), no gene assigned.
- 2-Acyl-sn-glycero-3-phosphoethanolamine (n-C12:0) + ATP + Dodecanoate (n-C12:0) -> AMP + Phosphatidylethanolamine (didodecanoyl, n-C12:0) + Diphosphate in the cytosol. 2-acyl-glycerophospho-ethanolamine acyltransferase (n-C12:0), encoded by WP_066894453.1.
- 2-Acyl-sn-glycero-3-phosphoglycerol (n-C12:0) + ATP + Dodecanoate (n-C12:0) -> AMP + Phosphatidylglycerol (didodecanoyl, n-C12:0) + Diphosphate in the cytosol. 2-acyl-glycerophospho-glycerol acyltransferase (n-C12:0), encoded by WP_066894453.1.
- Glycerophosphoglycerol + H2O -> Glycerol + Glycerol 3-phosphate + H+ in the cytosol. Glycerophosphodiester phosphodiesterase (Glycerophosphoglycerol) (EC 3.1.4.46), encoded by WP_066895707.1.
- 2-Acyl-sn-glycero-3-phosphoglycerol (n-C14:0) + H2O -> Glycerophosphoglycerol + H+ + Tetradecanoate (n-C14:0) in the cytosol. Lysophospholipase L2 (2-acylglycerophosphoglycerol, n-C14:0), no gene assigned.
- 2-Acyl-sn-glycero-3-phosphoethanolamine (n-C14:0) + ATP + Tetradecanoate (n-C14:0) -> AMP + Phosphatidylethanolamine (ditetradecanoyl, n-C14:0) + Diphosphate in the cytosol. 2-acyl-glycerophospho-ethanolamine acyltransferase (n-C14:0), encoded by WP_066894453.1.
- 2-Acyl-sn-glycero-3-phosphoglycerol (n-C14:0) + ATP + Tetradecanoate (n-C14:0) -> AMP + Phosphatidylglycerol (ditetradecanoyl, n-C14:0) + Diphosphate in the cytosol. 2-acyl-glycerophospho-glycerol acyltransferase (n-C14:0), encoded by WP_066894453.1.
- 2-Acyl-sn-glycero-3-phosphoglycerol (n-C16:0) + H2O -> Glycerophosphoglycerol + H+ + Hexadecanoate (n-C16:0) in the cytosol. Lysophospholipase L2 (2-acylglycerophosphoglycerol, n-C16:0), no gene assigned.
- 2-Acyl-sn-glycero-3-phosphoethanolamine (n-C16:0) + ATP + Hexadecanoate (n-C16:0) -> AMP + Phosphatidylethanolamine (dihexadecanoyl, n-C16:0) + Diphosphate in the cytosol. 2-acyl-glycerophospho-ethanolamine acyltransferase (n-C16:0) (EC 2.3.1.40), encoded by WP_066894453.1.
- 2-Acyl-sn-glycero-3-phosphoglycerol (n-C16:0) + ATP + Hexadecanoate (n-C16:0) -> AMP + Phosphatidylglycerol (dihexadecanoyl, n-C16:0) + Diphosphate in the cytosol. 2-acyl-glycerophospho-glycerol acyltransferase (n-C16:0), encoded by WP_066894453.1.
- 2-Acyl-sn-glycero-3-phosphoglycerol (n-C16:1) + H2O -> Glycerophosphoglycerol + H+ + Hexadecenoate (n-C16:1) in the cytosol. Lysophospholipase L2 (2-acylglycerophosphoglycerol, n-C16:1), no gene assigned.
- 2-Acyl-sn-glycero-3-phosphoethanolamine (n-C16:1) + ATP + Hexadecenoate (n-C16:1) -> AMP + Phosphatidylethanolamine (dihexadec-9enoyl, n-C16:1) + Diphosphate in the cytosol. 2-acyl-glycerophospho-ethanolamine acyltransferase (n-C16:1), encoded by WP_066894453.1.
- 2-Acyl-sn-glycero-3-phosphoglycerol (n-C16:1) + ATP + Hexadecenoate (n-C16:1) -> AMP + Phosphatidylglycerol (dihexadec-9-enoyl, n-C16:1) + Diphosphate in the cytosol. 2-acyl-glycerophospho-glycerol acyltransferase (n-C16:1), encoded by WP_066894453.1.
- 2-Acyl-sn-glycero-3-phosphoglycerol (n-C18:0) + H2O -> Glycerophosphoglycerol + H+ + Octadecanoate (n-C18:0) in the cytosol. Lysophospholipase L2 (2-acylglycerophosphoglycerol, n-C18:0), no gene assigned.
- 2-Acyl-sn-glycero-3-phosphoethanolamine (n-C18:0) + ATP + Octadecanoate (n-C18:0) -> AMP + Phosphatidylethanolamine (dioctadecanoyl, n-C18:0) + Diphosphate in the cytosol. 2-acyl-glycerophospho-ethanolamine acyltransferase (n-C18:0) (EC 2.3.1.40), encoded by WP_066894453.1.
- 2-Acyl-sn-glycero-3-phosphoglycerol (n-C18:0) + ATP + Octadecanoate (n-C18:0) -> AMP + Phosphatidylglycerol (dioctadecanoyl, n-C18:0) + Diphosphate in the cytosol. 2-acyl-glycerophospho-glycerol acyltransferase (n-C18:0), encoded by WP_066894453.1.
- 2-Acyl-sn-glycero-3-phosphoglycerol (n-C18:1) + H2O -> Glycerophosphoglycerol + H+ + Octadecenoate (n-C18:1) in the cytosol. Lysophospholipase L2 (2-acylglycerophosphoglycerol, n-C18:1), no gene assigned.
- 2-Acyl-sn-glycero-3-phosphoethanolamine (n-C18:1) + ATP + Octadecenoate (n-C18:1) -> AMP + Phosphatidylethanolamine (dioctadec-11-enoyl, n-C18:1) + Diphosphate in the cytosol. 2-acyl-glycerophospho-ethanolamine acyltransferase (n-C18:1), encoded by WP_066894453.1.
- 2-Acyl-sn-glycero-3-phosphoglycerol (n-C18:1) + ATP + Octadecenoate (n-C18:1) -> AMP + Phosphatidylglycerol (dioctadec-11-enoyl, n-C18:1) + Diphosphate in the cytosol. 2-acyl-glycerophospho-glycerol acyltransferase (n-C18:1), encoded by WP_066894453.1.
- H2O + 1,2-didodecanoyl-sn-glycerol 3-phosphate -> 1,2-Diacyl-sn-glycerol (didodecanoyl, n-C12:0) + Phosphate in the periplasm. Phosphatidate phosphatase (periplasmic, n-C12:0), no gene assigned.
- H2O + 1,2-ditetradecanoyl-sn-glycerol 3-phosphate -> 1,2-Diacyl-sn-glycerol (ditetradecanoyl, n-C14:0) + Phosphate in the periplasm. Phosphatidate phosphatase (periplasmic, n-C14:0), no gene assigned.
- H2O + 1,2-dihexadecanoyl-sn-glycerol 3-phosphate -> 1,2-Diacyl-sn-glycerol (dihexadecanoyl, n-C16:0) + Phosphate in the periplasm. Phosphatidate phosphatase (periplasmic, n-C16:0) (EC 3.1.3.4), no gene assigned.
- H2O + 1,2-dihexadec-9-enoyl-sn-glycerol 3-phosphate -> 1,2-Diacyl-sn-glycerol (dihexadec-9-enoyl, n-C16:1) + Phosphate in the periplasm. Phosphatidate phosphatase (periplasmic, n-C16:1), no gene assigned.
- H2O + 1,2-dioctadecanoyl-sn-glycerol 3-phosphate -> 1,2-Diacyl-sn-glycerol (dioctadecanoyl, n-C18:0) + Phosphate in the periplasm. Phosphatidate phosphatase (periplasmic, n-C18:0), no gene assigned.
- H2O + Phosphatidylglycerophosphate (didodecanoyl, n-C12:0) -> Phosphatidylglycerol (didodecanoyl, n-C12:0) + Phosphate in the periplasm. Phosphatidylglycerol phosphate phosphatase (periplasm, n-C14:0) (EC 3.1.3.27), no gene assigned.
- H2O + Phosphatidylglycerol (didodecanoyl, n-C12:0) -> 2-Acyl-sn-glycero-3-phosphoglycerol (n-C12:0) + Dodecanoate (n-C12:0) + H+ in the periplasm. Phospholipase A1 (phosphatidylglycerol, n-C12:0) (periplasm), no gene assigned.
- H2O + Phosphatidylglycerophosphate (ditetradecanoyl, n-C14:0) -> Phosphatidylglycerol (ditetradecanoyl, n-C14:0) + Phosphate in the periplasm. Phosphatidylglycerol phosphate phosphatase (periplasm, n-C14:0), no gene assigned.
- H2O + Phosphatidylglycerol (ditetradecanoyl, n-C14:0) -> 2-Acyl-sn-glycero-3-phosphoglycerol (n-C14:0) + H+ + Tetradecanoate (n-C14:0) in the periplasm. Phospholipase A1 (phosphatidylglycerol, n-C14:0) (periplasm), no gene assigned.
- H2O + Phosphatidylglycerophosphate (ditetradec-7-enoyl, n-C14:1) -> Phosphatidylglycerol (ditetradec-7-enoyl, n-C14:1) + Phosphate in the periplasm. Phosphatidylglycerol phosphate phosphatase (periplasm, n-C14:1), no gene assigned.
- 2 Phosphatidylglycerol (ditetradec-7-enoyl, n-C14:1) <-> Cardiolipin (tetratetradec-7-enoyl, n-C14:1) + Glycerol in the periplasm. Cardiolipin synthase (periplasmic, n-C14:1), no gene assigned.
- Cardiolipin (tetratetradec-7-enoyl, n-C14:1) + H2O -> H+ + 1,2-ditetradec-7-enoyl-sn-glycerol 3-phosphate + Phosphatidylglycerol (ditetradec-7-enoyl, n-C14:1) in the periplasm. Cardiolipin hydrolase (periplasm, n-C14:1), no gene assigned.
- H2O + 1,2-ditetradec-7-enoyl-sn-glycerol 3-phosphate -> 1,2-Diacyl-sn-glycerol (ditetradec-7-enoyl, n-C14:1) + Phosphate in the periplasm. Phosphatidate phosphatase (periplasmic, n-C14:1), no gene assigned.
- H2O + Phosphatidylglycerol (ditetradec-7-enoyl, n-C14:1) -> 2-Acyl-sn-glycero-3-phosphoglycerol (n-C14:1) + H+ + Tetradecenoate (n-C14:1) in the periplasm. Phospholipase A1 (phosphatidylglycerol, n-C14:1) (periplasm), no gene assigned.
- 2 Phosphatidylglycerol (dioctadec-11-enoyl, n-C18:1) <-> Cardiolipin (tetraoctadec-11-enoyl, n-C18:1) + Glycerol in the periplasm. Cardiolipin synthase (periplasmic, n-C18:1), no gene assigned.
- Cardiolipin (tetraoctadec-11-enoyl, n-C18:1) + H2O -> H+ + 1,2-dioctadec-11-enoyl-sn-glycerol 3-phosphate + Phosphatidylglycerol (dioctadec-11-enoyl, n-C18:1) in the periplasm. Cardiolipin hydrolase (periplasm, n-C18:1), no gene assigned.
- H2O + 1,2-dioctadec-11-enoyl-sn-glycerol 3-phosphate -> 1,2-Diacyl-sn-glycerol (dioctadec-11-enoyl, n-C18:1) + Phosphate in the periplasm. Phosphatidate phosphatase (periplasmic, n-C18:1), no gene assigned.
- H2O + Phosphatidylglycerol (dioctadec-11-enoyl, n-C18:1) -> 2-Acyl-sn-glycero-3-phosphoglycerol (n-C18:1) + H+ + Octadecenoate (n-C18:1) in the periplasm. Phospholipase A1 (phosphatidylglycerol, n-C18:1) (periplasm), no gene assigned.
- H2O + Phosphatidylglycerophosphate (dihexadecanoyl, n-C16:0) -> Phosphatidylglycerol (dihexadecanoyl, n-C16:0) + Phosphate in the periplasm. Phosphatidylglycerol phosphate phosphatase (periplasm, n-C16:0) (EC 3.1.3.27), no gene assigned.
- H2O + Phosphatidylglycerol (dihexadecanoyl, n-C16:0) -> 2-Acyl-sn-glycero-3-phosphoglycerol (n-C16:0) + H+ + Hexadecanoate (n-C16:0) in the periplasm. Phospholipase A1 (phosphatidylglycerol, n-C16:0) (periplasm), no gene assigned.
- H2O + Phosphatidylglycerophosphate (dihexadec-9-enoyl, n-C16:1) -> Phosphatidylglycerol (dihexadec-9-enoyl, n-C16:1) + Phosphate in the periplasm. Phosphatidylglycerol phosphate phosphatase (periplasm, n-C16:1) (EC 3.1.3.27), no gene assigned.
- H2O + Phosphatidylglycerol (dihexadec-9-enoyl, n-C16:1) -> 2-Acyl-sn-glycero-3-phosphoglycerol (n-C16:1) + H+ + Hexadecenoate (n-C16:1) in the periplasm. Phospholipase A1 (phosphatidylglycerol, n-C16:1) (periplasm), no gene assigned.
- H2O + Phosphatidylglycerophosphate (dioctadecanoyl, n-C18:0) -> Phosphatidylglycerol (dioctadecanoyl, n-C18:0) + Phosphate in the periplasm. Phosphatidylglycerol phosphate phosphatase (periplasm, n-C18:0) (EC 3.1.3.27), no gene assigned.
- H2O + Phosphatidylglycerol (dioctadecanoyl, n-C18:0) -> 2-Acyl-sn-glycero-3-phosphoglycerol (n-C18:0) + H+ + Octadecanoate (n-C18:0) in the periplasm. Phospholipase A1 (phosphatidylglycerol, n-C18:0) (periplasm), no gene assigned.
- H2O + Phosphatidylglycerophosphate (dioctadec-11-enoyl, n-C18:1) -> Phosphatidylglycerol (dioctadec-11-enoyl, n-C18:1) + Phosphate in the periplasm. Phosphatidylglycerol phosphate phosphatase (periplasm, n-C18:1) (EC 3.1.3.27), no gene assigned.
- H2O + Phosphatidylethanolamine (didodecanoyl, n-C12:0) -> 2-Acyl-sn-glycero-3-phosphoethanolamine (n-C12:0) + Dodecanoate (n-C12:0) + H+ in the periplasm. Phospholipase A1 (phosphatidylethanolamine, n-C12:0) (periplasm), no gene assigned.
- H2O + Phosphatidylethanolamine (ditetradecanoyl, n-C14:0) -> 2-Acyl-sn-glycero-3-phosphoethanolamine (n-C14:0) + H+ + Tetradecanoate (n-C14:0) in the periplasm. Phospholipase A1 (phosphatidylethanolamine, n-C14:0) (periplasm), no gene assigned.
- H2O + Phosphatidylethanolamine (ditetradec-7-enoyl, n-C14:1) -> 2-Acyl-sn-glycero-3-phosphoethanolamine (n-C14:1) + H+ + Tetradecenoate (n-C14:1) in the periplasm. Phospholipase A1 (phosphatidylethanolamine, n-C14:1) (periplasm), no gene assigned.
- H2O + Phosphatidylethanolamine (dihexadecanoyl, n-C16:0) -> 2-Acyl-sn-glycero-3-phosphoethanolamine (n-C16:0) + H+ + Hexadecanoate (n-C16:0) in the periplasm. Phospholipase A1 (phosphatidylethanolamine, n-C16:0) (periplasm) (EC 3.1.1.32), no gene assigned.
- H2O + Phosphatidylethanolamine (dihexadec-9enoyl, n-C16:1) -> 2-Acyl-sn-glycero-3-phosphoethanolamine (n-C16:1) + H+ + Hexadecenoate (n-C16:1) in the periplasm. Phospholipase A1 (phosphatidylethanolamine, n-C16:1) (periplasm), no gene assigned.
- H2O + Phosphatidylethanolamine (dioctadecanoyl, n-C18:0) -> 2-Acyl-sn-glycero-3-phosphoethanolamine (n-C18:0) + H+ + Octadecanoate (n-C18:0) in the periplasm. Phospholipase A1 (phosphatidylethanolamine, n-C18:0) (periplasm) (EC 3.1.1.32), no gene assigned.
- H2O + Phosphatidylethanolamine (dioctadec-11-enoyl, n-C18:1) -> 2-Acyl-sn-glycero-3-phosphoethanolamine (n-C18:1) + H+ + Octadecenoate (n-C18:1) in the periplasm. Phospholipase A1 (phosphatidylethanolamine, n-C18:1) (periplasm), no gene assigned.